Organism: Pseudescherichia vulneris NBRC 102420. Proteins placed by automatic annotation (unreviewed entries).

Sub-pathway: formate from pyruvate
Step 1 of 1: formate C-acetyltransferase (EC 2.3.1.54). Genes: pflB (EV102420_14_00410, A0A090VUZ3)
  formate + acetyl-CoA = pyruvate + CoA [RHEA:11844]

Pathway: pyruvate fermentation (fermentation) in Pseudescherichia vulneris NBRC 102420.
